# Butanoate metabolism - Flavobacterium panici
KEGG pathway fpb00650
Organism: Flavobacterium panici (Prokaryotes > Bacteria > Bacteroidota > Flavobacterium)
The steps and any description are KEGG's general ones. This genome's genes are matched to them by orthology.
Class: Metabolism > Carbohydrate metabolism

Ketone body biosynthesis, acetyl-CoA => acetoacetate/3-hydroxybutyrate/acetone (module M00088, partly present):
Step 1: Acetyl-CoA <=> Acetoacetyl-CoA. 2 Acetyl-CoA <=> CoA + Acetoacetyl-CoA (R00238, EC 2.3.1.9). Catalysed by acetyl-CoA C-acetyltransferase: NLJ00_16335, NLJ00_22470.
Step 2: Acetoacetyl-CoA + Acetyl-CoA => (S)-3-Hydroxy-3-methylglutaryl-CoA. (S)-3-Hydroxy-3-methylglutaryl-CoA + CoA <=> Acetyl-CoA + H2O + Acetoacetyl-CoA (R01978, EC 2.3.3.10). Catalysed by hydroxymethylglutaryl-CoA synthase: NLJ00_03775.
Step 3: (S)-3-Hydroxy-3-methylglutaryl-CoA => Acetoacetate + Acetyl-CoA. (S)-3-Hydroxy-3-methylglutaryl-CoA <=> Acetyl-CoA + Acetoacetate (R01360, EC 4.1.3.4). Catalysed by hydroxymethylglutaryl-CoA lyase: NLJ00_11965.
Step 4: Acetoacetate <=> (R)-3-Hydroxybutanoate. Reaction R01361. No gene is listed for this step.
Step 5: From the product of step 3: Acetoacetate => Acetone. Reaction R01366. No gene is listed for this step.

Further reactions:
* Acetoacetate <=> Acetoacetyl-CoA. Succinyl-CoA + Acetoacetate <=> Succinate + Acetoacetyl-CoA (R00410, EC 2.8.3.5). Catalysed by 3-oxoacid CoA-transferase subunit A: NLJ00_04930; 3-oxoacid CoA-transferase subunit B: NLJ00_04925.
* Succinate <=> Fumarate. Quinone + Succinate <=> Hydroquinone + Fumarate (R02164, EC 1.3.5.1). Catalysed by succinate dehydrogenase flavoprotein subunit: NLJ00_03765; succinate dehydrogenase iron-sulfur subunit: NLJ00_03760; succinate dehydrogenase cytochrome b subunit: NLJ00_03770.
* Pyruvate => (S)-2-Acetolactate. (S)-2-Acetolactate + CO2 <=> 2 Pyruvate (R00226, EC 2.2.1.6). Catalysed by acetolactate synthase I/II/III large subunit: ilvB (NLJ00_18390); acetolactate synthase I/III small subunit: ilvN (NLJ00_18395), ilvN (NLJ00_17190).
* Crotonoyl-CoA => Butanoyl-CoA. Butanoyl-CoA + NAD+ <=> Crotonoyl-CoA + NADH + H+ (R01171, EC 1.3.1.44). Catalysed by enoyl-[acyl-carrier protein] reductase / trans-2-enoyl-CoA reductase (NAD+): NLJ00_15620.
* Crotonoyl-CoA <=> (S)-3-Hydroxybutanoyl-CoA. (S)-3-Hydroxybutanoyl-CoA <=> Crotonoyl-CoA + H2O (R03026, EC 4.2.1.150). Catalysed by short-chain-enoyl-CoA hydratase: NLJ00_05045.
* (S)-3-Hydroxybutanoyl-CoA <=> Acetoacetyl-CoA. (S)-3-Hydroxybutanoyl-CoA + NAD+ <=> Acetoacetyl-CoA + NADH + H+ (R01975, EC 1.1.1.35). Catalysed by 3-hydroxyacyl-CoA dehydrogenase: NLJ00_23325.
* (S)-3-Hydroxybutanoyl-CoA <=> Acetoacetyl-CoA. (S)-3-Hydroxybutanoyl-CoA + NADP+ <=> Acetoacetyl-CoA + NADPH + H+ (R01976, EC 1.1.1.157). Catalysed by 3-hydroxybutyryl-CoA dehydrogenase: NLJ00_15695.
